One subsystem of KBase model GCF_000591055.1, a genome-scale metabolic model of Natronomonas moolapensis 8.8.11: 3 reactions and 1 gene.
The model file names no subsystems; reactions are grouped by the subsystem or pathway that their identifiers have in BiGG, VMH, KEGG or MetaCyc, so a group may be only a fragment of its pathway.

- 2 Geranylgeranyl diphosphate => PPi + H+ + Prephytoene diphosphate in the cytosol. Geranylgeranyl-diphosphate:geranylgeranyl-diphosphate geranylgeranyltransferase (EC 2.5.1.32, 2.5.1.99), encoded by NMLP_RS09635.
- Prephytoene diphosphate => PPi + H+ + 15-cis-Phytoene in the cytosol. prephytoene diphosphate:geranylgeranyl-diphosphate geranylgeranyltransferase (EC 2.5.1.32), encoded by NMLP_RS09635.
- Prephytoene diphosphate => PPi + H+ + Phytoene in the cytosol. prephytoene diphosphate:geranylgeranyl-diphosphate geranylgeranyltransferase (EC 2.5.1.32), encoded by NMLP_RS09635.

Subsystem: Carotenoid biosynthesis